Methylglyoxal degradation in Piprites chloris

Class: Secondary metabolite metabolism. Proteins placed by automatic annotation (unreviewed entries).

Sub-pathway: (R)-lactate from methylglyoxal
Step 1 of 2: lactoylglutathione lyase (EC 4.4.1.5). Genes: Glo1 (PIPCHL_R14014, A0A7L0IF72)
  (R)-S-lactoylglutathione = methylglyoxal + glutathione [RHEA:19069]
